One subsystem of Gut microbiome atlas model msp_1361, a genome-scale metabolic model of unclassified Porphyromonas (metagenomic species pangenome msp_1361): 4 reactions.
The model file names no subsystems; reactions are grouped by the subsystem or pathway that their identifiers have in BiGG, VMH, KEGG or MetaCyc, so a group may be only a fragment of its pathway.

reaction | equation | compartment | EC | gene rule | PMID
D-Glyceraldehyde:NAD+ oxidoreductase | H2O + NAD + D-Glyceraldehyde -> NADH + 2 H+ + Glycerate | cytosol | 1.2.1.3 | - | -
1-acylglycerol-3-phosphate O-acyltransferase | 1-Acyl-sn-glycerol 3-phosphate + Acyl-CoA -> CoA + 1,2-diacyl-sn-glycerol 3-phosphate | cytosol | 2.3.1.51 | - | -
Phosphatidylglycerol:membrane-derived-oligosaccharide-D-glucose | Phosphatidylglycerol + Diglucosyl-diacylglycerol <-> 1,2-Diacyl-sn-glycerol + Glycerophosphoglycoglycerolipid | cytosol | 2.7.8.20 | - | -
ATP:1,2-diacylglycerol 3-phosphotransferase | ATP + 1,2-Diacyl-sn-glycerol -> ADP + 1,2-diacyl-sn-glycerol 3-phosphate | cytosol | 2.7.1.107 | - | -

Subsystem: Glycerolipid metabolism